One subsystem of EMBL GEMs Massilia timonae NEU, a genome-scale metabolic model of Massilia timonae NEU: 4 reactions and 3 genes.
The model file names no subsystems; reactions are grouped by the subsystem or pathway that their identifiers have in BiGG, VMH, KEGG or MetaCyc, so a group may be only a fragment of its pathway.

1. Glyoxalate carboligase, EC 4.1.1.47
   2 Glyoxylate + H+ → 2-Hydroxy-3-oxopropanoate + CO2  (cytosol)
   Genes: WP_071359961.1

2. Glycerate kinase, EC 2.7.1.31
   ATP + (R)-Glycerate → 3-Phospho-D-glycerate + ADP + H+  (cytosol)
   Genes: WP_071362291.1

3. Glycolate dehydrogenase (NAD), EC 1.1.1.79
   Glyoxylate + H+ + Nicotinamide adenine dinucleotide - reduced → Glycolate + Nicotinamide adenine dinucleotide  (cytosol)
   Genes: WP_071361004.1

4. Glycolate dehydrogenase (NADP), EC 1.1.1.79
   Glyoxylate + H+ + Nicotinamide adenine dinucleotide phosphate - reduced → Glycolate + Nicotinamide adenine dinucleotide phosphate  (cytosol)
   Genes: WP_071361004.1

Subsystem: Glyoxylate Metabolism